A KEGG organism pathway
Organism: Oecophyllibacter saccharovorans (Prokaryotes > Bacteria > Alphaproteobacteria > Oecophyllibacter)
Projected from a reference pathway through KEGG orthologs, so not all of it need apply to this organism.
Only part of this genome's gene assignments is listed here.

Reactions:
L-Tyrosine <=> 3-(4-Hydroxyphenyl)pyruvate. L-Tyrosine + 2-Oxoglutarate <=> 3-(4-Hydroxyphenyl)pyruvate + L-Glutamate (R00734, EC 2.6.1.1, 2.6.1.9). Catalysed by aspartate aminotransferase: E3E11_01160, E3E11_01165; histidinol-phosphate aminotransferase: E3E11_06405.
Prephenate => 3-(4-Hydroxyphenyl)pyruvate. Prephenate + NAD+ <=> 3-(4-Hydroxyphenyl)pyruvate + CO2 + NADH + H+ (R01728, EC 1.3.1.12). Catalysed by cyclohexadieny/prephenate dehydrogenase: E3E11_07630.

This pathway is Novobiocin biosynthesis - Oecophyllibacter saccharovorans.
KEGG pathway neh00401
Class: Metabolism > Biosynthesis of other secondary metabolites
